Fatty acid beta-oxidation in Neorhizobium galegae bv. orientalis str. HAMBI 540

Class: Lipid metabolism. Proteins placed by automatic annotation (unreviewed entries).

Member: 3-hydroxyacyl-CoA dehydrogenase (EC 1.1.1.35). Genes: RG540_CH38970 (A0A068SV14), RG540_PA04880 (A0A068SZC2)
  a (3S)-3-hydroxyacyl-CoA + NAD(+) = a 3-oxoacyl-CoA + NADH + H(+) [RHEA:22432]
